Organism: Saccharum spontaneum
Source: WildsugarcaneCyc enzyme list, placed on PMN pathways by enzyme name (computationally predicted pathway/genome database)

Steps:
1. starch + n ATP + n H2O => a 6-phosphogluco-amylopectin + n AMP + n phosphate (EC 2.7.9.4)
   no enzyme is linked to this step in the database
2. a 6-phosphogluco-amylopectin + n ATP + n H2O => a 6-phosphogluco-3-phosphogluco-amylopectin + n AMP + n phosphate (EC 2.7.9.5)
   no enzyme is linked to this step in the database
3. a 6-phosphogluco-3-phosphogluco-amylopectin + n H2O => an exposed unphosphorylated, unbranched malto-oligosaccharide tail on amylopectin + n phosphate (EC 3.1.3)
   enzyme: 6-phosophogluco-3-phosphogluco-starch phosphatase, encoded by SSPON.06G0007080-1A, SSPON.06G0007080-2B, SSPON.06G0007080-3C, SSPON.06G0007080-1P, SSPON.06G0007080-4D
4. a 6-phosphogluco-amylopectin + n H2O => an exposed unphosphorylated, unbranched malto-oligosaccharide tail on amylopectin + n phosphate (EC 3.1.3)
   enzyme: 6-phosophogluco-starch phosphatase, encoded by SSPON.06G0007080-1A, SSPON.06G0007080-2B, SSPON.06G0007080-3C, SSPON.06G0007080-1P, SSPON.06G0007080-4D
   follows step 1
5. an exposed unphosphorylated, unbranched malto-oligosaccharide tail on amylopectin + n H2O => maltose + an exposed unphosphorylated, (α-1,6)-branched malto-oligosaccharide tail on amylopectin (EC 3.2.1.2)
   no enzyme is linked to this step in the database
   follows step 3
6. an exposed unphosphorylated, (α-1,6)-branched malto-oligosaccharide tail on amylopectin + n H2O => amylopectin + n linear malto-oligosaccharide (EC 3.2.1.68)
   no enzyme is linked to this step in the database
   follows step 7
7. a linear malto-oligosaccharide + H2O => a linear malto-oligosaccharide + maltose (EC 3.2.1.2)
   no enzyme is linked to this step in the database
8. a glucan + maltotriose <=> a glucan + D-glucopyranose (EC 2.4.1.25)
   no enzyme is linked to this step in the database
9. an exposed unphosphorylated, unbranched malto-oligosaccharide tail on amylopectin + n H2O => amylopectin + maltose (EC 3.2.1.2)
   no enzyme is linked to this step in the database
   follows step 3, 4

Genes (5): SSPON.06G0007080-1A, SSPON.06G0007080-2B, SSPON.06G0007080-3C, SSPON.06G0007080-1P, SSPON.06G0007080-4D

Pathway name: starch degradation II

Identifier: PWY-6724
Synonyms: starch mobilization in chloroplast stroma; transitory starch degradation in chloroplast stroma; starch degradation in chloroplast stroma
Pathway class: Starch Degradation
Linked pathways: starch -> starch biosynthesis; D-GLUCOSE -> to cytosol -> sucrose biosynthesis I (from photosynthesis)
Evidence in the reference record: computational, experimental
References: PMID 12508068, 10907795, 15286293, 20443193, 11468361, 9750347, 9761796, 11359613, 12508060, 10652124, 20192737, 17631522, 20018599, 19141707

Summary (from the reference record of this pathway):
General Background Plants accumulate and mobilize starch in both photosynthetic tissue (leaves) and non-photosynthetic storage tissues (such as tuber and seed endosperm). In leaves, starch is synthesized during the light period and is degraded during the dark period. In storage tissues, starch is degraded during tuber sprouting and seed germinating. Except for seed endosperm where starch degradation occurs in an acellular tissue, starch degradation generally occurs in the plastids (chloroplast of leaves and amyloplast of tubers) where starch accumulates. Isoforms of the starch degradation enzymes are also found and in many cases abundant in extra-plastidic subcellular locations in leaves and tubers. Their physiological functions are not well understood [PMID 20192737]. About This Pathway In leaves, starch biosynthesis leads to the formation of granules in the chloroplast stroma during the light period and the granules are degraded during the dark period. The starch granules have very complex structures. Starch is composed of two different polyglucan chains, amylopectins and α-amyloses. The amylopectin chains form double helices that are tightly packed in layers of crystalline lamellae. Starch degradation must proceed from the outside of these granules and requires the disruption of the tight association between amylopectin chains [PMID 20192737]. Recent work has helped to reveal multiple enzymes that are involved in making the exterior polyglucan chains on the starch polymers more accessible to hydrolytic degradation. Notably, in Arabidopsis two enzymes, glucan, water dikinase (GWD) [PMID 16914145, 17666166] and phosphoglucan, water dikinase (PWD) [PMID 15686522, 15618411] sequentially catalyze the addition of phosphate to the C6 and then the C3 residues of glucosyl residues in the amylopectin chains to move them from an insoluble to a soluble state [PMID 19325165, 20192737]. The SEX4 glucan phosphatase can help to make these soluble chains better substrates for the hydrolytic activity of β-amylases by removing the phosphates residues [PMID 20192737]. β-amylases such as BAM3 remove maltose units from the α-1,4-linked unbranched chains of the amylopectin. Maltose is then transported out of the chloroplast for inclusion in various cytosolic sugar metabolism pathways. As BAM3 and other chloroplastic β-amylases release maltose from the exposed chains, they eventually encounter branch points introduced by α-1,6-linked glucosyl residues. Glucoses linked in this manner are not substrates for β-amylases so these enzymes cannot act on the exposed chains again until a debranching enzyme, such as isoamylase 3 (ISA3) removes the α-1,6 linkages. Chloroplastic β-amylases can then continue to release maltose units for export. Malto-oligosaccharide chains containing fewer than four glucosyl residues can be acted on by DPE1 or other chloroplastic disproportionating enzymes to release glucose. This glucose is also be transported to the cytosol for use in sugar metabolism [PMID 20192737]. Though it is not depicted in this pathway, Chloroplastic β-amylases enzymes also likey act on any α-1,4-linked-malto-oligosaccharide chains that are free in the stroma that contain at least four glucose residues [PMID 20192737]. In some species, including Chlamydomonas reinhardtii [PMID 17018036]and Oryza sativa (rice) [PMID 18621947], the malto-oligosaccharides may also be broken down to α-D-glucose 1-phosphate by malto-oligosaccharide phosphorylase enzymes (see reaction). Although a chloroplastic enzyme with this activity can be found in Arabidopsis (PHS1), there is no evidence that it actually participates in starch degradation in that species [PMID 15173560]. In general, the potential in planta role of these enzymes in starch degradation remains a matter of on-going debate and investigation [PMID 20192737].
